Organism: Allium sativum
Source: MapMan bin assignment (PLAZA 5.0)

Genes assigned to this bin (1):
- Asa4G02039

MapMan bin: Protein biosynthesis > organelle machinery > plastidial ribosome > small ribosomal subunit proteome > component psRPS5
Identifier: 17.7.2.2.5
Parent bin: Protein biosynthesis > organelle machinery > plastidial ribosome > small ribosomal subunit proteome
